# Srgap2
Organism: Mus musculus (translated from human by orthology)
Identifier: Q91Z67
Protein name: SLIT-ROBO Rho GTPase-activating protein 2

Regulation collected from pathway and interaction resources:
- Robo1 activates Srgap2 [DIP, HINT, HPRD, KEGG; PMID 26365803, 11672528]
- Signalling regulators without a cited paper, each activates Srgap2: Robo2 [KEGG]
- Ar (Androgen receptor) regulates transcription of Srgap2 [HTRIdb; PMID 20610535]
- Foxp3 (Forkhead box protein P3) regulates transcription of Srgap2 [HTRIdb; PMID 20554955]
- Mycn (N-myc proto-oncogene protein) induces transcription of Srgap2 [HTRI, HTRIdb, DoRothEA confidence D; PMID 16093321]
- Binding partners, no direction known: Faslg [HINT, IntAct, Lit-BM-17, SPIKE; PMID 16318909, 19807924]; Srgap2 [DIP, HINT, IntAct; PMID 26365803, 20810653]; Ywhag [DOMINO, HINT, HPRD, IntAct, SPIKE; PMID 15324660, 17353931, 33961781, 35271311, 36931259, 17145710]; Ywhaz [HINT, IntAct, SPIKE; PMID 15161933, 33961781, 35271311, 36931259]